Tricarboxylic acid cycle in Pontiella sulfatireligans

Class: Carbohydrate metabolism. Proteins placed by automatic annotation (unreviewed entries).

Sub-pathway: oxaloacetate from (S)-malate (quinone route)
Step 1 of 1: malate dehydrogenase (quinone) (EC 1.1.5.4). Genes: mqo1 (SCARR_04307, A0A6C2UPM1)
  (S)-malate + a quinone = a quinol + oxaloacetate [RHEA:46012]

Sub-pathway: isocitrate from oxaloacetate
Step 1 of 2: citrate synthase (unknown stereospecificity) (EC 2.3.3.16); citrate (Si)-synthase (EC 2.3.3.1). Genes: gltA2_1 (SCARR_03680, A0A6C2URP6), gltA2_2 (SCARR_05142, A0A6C2USV4)
  oxaloacetate + acetyl-CoA + H2O = citrate + CoA + H(+) [RHEA:16845]
Step 2 of 2: aconitate hydratase (EC 4.2.1.3); 2-methylisocitrate dehydratase (EC 4.2.1.99). Genes: acnB (SCARR_04103, A0A6C2UP19)
  citrate = D-threo-isocitrate [RHEA:10336]
  (2S,3R)-3-hydroxybutane-1,2,3-tricarboxylate = 2-methyl-cis-aconitate + H2O [RHEA:17941]

Sub-pathway: succinate from succinyl-CoA (ligase route)
Step 1 of 1: succinate--CoA ligase (ADP-forming) (EC 6.2.1.5); succinate--CoA ligase (GDP-forming) (EC 6.2.1.4). Genes: sucC (SCARR_03682, A0A6C2UN51), sucD (SCARR_03681, A0A6C2UQN3)
  succinate + ATP + CoA = succinyl-CoA + ADP + phosphate [RHEA:17661]
  GTP + succinate + CoA = succinyl-CoA + GDP + phosphate [RHEA:22120]
